Nucleotide metabolism > pyrimidines > phosphotransfers > uridylate kinase
Ananas comosus, MapMan bin assignment (PLAZA 5.0)

Identifier: 6.2.3.1
Parent bin: Nucleotide metabolism > pyrimidines > phosphotransfers

Genes assigned to this bin (4):
Aco014070, Aco019022, Aco025395, LOC109727184
